A KEGG organism pathway
Organism: Chromobacterium sp. ATCC 53434 (Prokaryotes > Bacteria > Betaproteobacteria > Chromobacterium)
Genes are placed on KEGG's reference pathway by orthology. The organism may not use every step.

Reactions:
- Selenate => Adenylyl selenate. ATP + Selenate <=> Diphosphate + Adenylyl selenate (R04929, EC 2.7.7.4). Catalysed by sulfate adenylyltransferase subunit 1: CXB49_09380; sulfate adenylyltransferase subunit 2: CXB49_09375.
- Se-Methyl-L-selenocysteine => Methaneselenol. Se-Methyl-L-selenocysteine + H2O <=> Pyruvate + Ammonia + Methaneselenol (R09366, EC 4.4.1.1). Catalysed by cystathionine gamma-lyase: CXB49_04640.
- L-Selenocysteine => L-Selenocystathionine. O-Phosphorylhomoserine + L-Selenocysteine <=> L-Selenocystathionine + Orthophosphate (R04944, EC 2.5.1.48). Catalysed by cystathionine gamma-synthase: CXB49_18125.
- Selenohomocysteine => L-Selenomethionine. Selenohomocysteine + 5-Methyltetrahydropteroyltri-L-glutamate <=> L-Selenomethionine + Tetrahydropteroyltri-L-glutamate (R09365, EC 2.1.1.13, 2.1.1.14). Catalysed by 5-methyltetrahydrofolate--homocysteine methyltransferase: CXB49_20860; 5-methyltetrahydropteroyltriglutamate--homocysteine methyltransferase: CXB49_03365.
- L-Selenomethionine => Methaneselenol. L-Selenomethionine + H2O <=> Methaneselenol + Ammonia + 2-Oxobutanoate (R04770, EC 4.4.1.1). Catalysed by cystathionine gamma-lyase: CXB49_04640.
- L-Selenomethionine => Selenomethionyl-tRNA(Met). ATP + L-Selenomethionine + tRNA(Met) <=> AMP + Diphosphate + Selenomethionyl-tRNA(Met) (R04773, EC 6.1.1.10). Catalysed by methionyl-tRNA synthetase: CXB49_16170.
- L-Selenocysteine => L-Selenocystathionine. O-Succinyl-L-homoserine + L-Selenocysteine <=> L-Selenocystathionine + Succinate (R04946, EC 2.5.1.48). Catalysed by cystathionine gamma-synthase: CXB49_18125.
- Selenite => Hydrogen selenide. Hydrogen selenide + 3 NADP+ + 3 H2O <=> Selenite + 3 NADPH + 5 H+ (R03596, EC 1.8.1.9). Catalysed by thioredoxin reductase (NADPH): trxB (CXB49_07740).
- Methylselenic acid => Methaneselenol. 2 NADPH + 2 H+ + Methylselenic acid <=> 2 NADP+ + 2 H2O + Methaneselenol (R09372, EC 1.8.1.9). Catalysed by thioredoxin reductase (NADPH): trxB.

This pathway is Selenocompound metabolism - Chromobacterium sp. ATCC 53434.
KEGG pathway chro00450
Class: Metabolism > Metabolism of other amino acids
